EMBL GEMs Caldimicrobium thiodismutans TF1: Reactions with no subsystem
Organism: Caldimicrobium thiodismutans TF1
9 reactions and 6 genes.

1. Arsenate reductase (thioredoxin), EC 1.20.4.4
   Arsenate + Reduced thioredoxin → Arsenite + H2O + Oxidized thioredoxin  (cytosol)
   Genes: THC_RS04765

2. Oxygen Independent coproporphyrinogen-III oxidase
   2 S-Adenosyl-L-methionine + Coproporphyrinogen III + 2 Nicotinamide adenine dinucleotide phosphate - reduced + 2 Ferredoxin (oxidized form 4:2) → 2 CO2 + 2 5'-Deoxyadenosine + 2 H+ + 2 L-Methionine + 2 Nicotinamide adenine dinucleotide phosphate + Protoporphyrinogen IX + 2 Ferredoxin (reduced form 4:2)  (cytosol)
   Genes: hemW

3. Biomass reaction
   0.000215957 10-Formyltetrahydrofolate + 0.497466 L-Alanine + 0.000215957 S-Adenosyl-L-methionine + 0.286451 L-Arginine + 0.233442 L-Asparagine + 0.233442 L-Aspartate + 52.4155 ATP + 0.00504062 Calcium + 0.00504062 Chloride + 0.000557809 Coenzyme A + 9.68419e-05 Co2+ + 0.129292 CTP + 0.000686609 Cu2+ + 0.0886878 L-Cysteine + 0.0253397 DATP + 0.0261638 DCTP + 0.0261638 DGTP + 0.0253397 DTTP + 0.000215957 Flavin adenine dinucleotide oxidized + 0.00650293 Fe2+ + 0.00756142 Fe3+ + 0.254849 L-Glutamine + 0.254849 L-Glutamate + 0.59329 Glycine + 0.208303 GTP + 47.0666 H2O + 0.0917461 L-Histidine + 0.281354 L-Isoleucine + 0.189029 Potassium + 0.436303 L-Leucine + 0.332324 L-Lysine + 0.148832 L-Methionine + 0.00840103 Magnesium + 0.000215957 5,10-Methylenetetrahydrofolate + 0.000669178 Mn2+ + 9.68419e-05 Menaquinol 8 + 0.00177318 Nicotinamide adenine dinucleotide + 0.000432883 Nicotinamide adenine dinucleotide phosphate + 0.179414 L-Phenylalanine + 0.214074 L-Proline + 0.000215957 Pyridoxal 5'-phosphate + 0.000215957 Riboflavin + 0.208977 L-Serine + 0.004201 Sulfate + 0.000215957 5,6,7,8-Tetrahydrofolate + 0.000215957 Thiamine diphosphate + 0.245675 L-Threonine + 0.0550478 L-Tryptophan + 0.133541 L-Tyrosine + 0.0968419 Undecaprenyl-diphospho-N-acetylmuramoyl-(N-acetylglucosamine)-L-ala-D-glu-meso-2,6-diaminopimeloyl-D-ala-D-ala + 0.139553 UTP + 0.409798 L-Valine + 0.000330231 Zinc → 52.2462 ADP + 52.2462 H+ + 52.242 Phosphate + 0.749462 Diphosphate  (cytosol)

4. Cysteine transaminase irreversible, EC 2.6.1.3
   L-Glutamate + Mercaptopyruvate → 2-Oxoglutarate + L-Cysteine  (cytosol)

5. SCYSSL
   2 Reduced glutathione + S-Sulfo-L-cysteine ⇌ L-Cysteine + Oxidized glutathione + H+ + Sulfite  (cytosol)

6. IMP cyclohydrolase, EC 3.5.4.10
   5-Formamido-1-(5-phospho-D-ribosyl)imidazole-4-carboxamide → H2O + IMP  (cytosol)
   Genes: THC_RS08065

7. Acetohydroxy acid isomeroreductase, EC 1.1.1.86
   (S)-2-Acetolactate + H+ + Nicotinamide adenine dinucleotide phosphate - reduced → (R)-2,3-Dihydroxy-3-methylbutanoate + Nicotinamide adenine dinucleotide phosphate  (cytosol)
   Genes: ilvC

8. Phosphoglycerate kinase
   3-Phospho-D-glyceroyl phosphate + ADP ⇌ 3-Phospho-D-glycerate + ATP  (cytosol)
   Genes: THC_RS09620

9. Succinyldiaminopimelate transaminase, EC 2.6.1.17
   L-Glutamate + N-Succinyl-2-L-amino-6-oxoheptanedioate → 2-Oxoglutarate + N-Succinyl-LL-2,6-diaminoheptanedioate  (cytosol)
   Genes: THC_RS07290

Genes: THC_RS04765, hemW, THC_RS08065, ilvC, THC_RS09620, THC_RS07290